Pathway: DNA replication - Acidithiobacillus ferridurans
KEGG pathway afj03030
Organism: Acidithiobacillus ferridurans (Prokaryotes > Bacteria > other Pseudomonadota > Acidithiobacillus)
Genes are placed on KEGG's reference pathway by orthology. The organism may not use every step.
Class: Genetic Information Processing > Replication and repair

A complex network of interacting proteins and enzymes is required for DNA replication. Generally, DNA replication follows a multistep enzymatic pathway. At the DNA replication fork, a DNA helicase (DnaB or MCM complex) precedes the DNA synthetic machinery and unwinds the duplex parental DNA in cooperation with the SSB or RPA. On the leading strand, replication occurs continuously in a 5 to 3 direction, whereas on the lagging strand, DNA replication occurs discontinuously by synthesis and joining of short Okazaki fragments. In prokaryotes, the leading strand replication apparatus consists of a DNA polymerase (pol III core), a sliding clamp (beta), and a clamp loader (gamma delta complex). The DNA primase (DnaG) is needed to form RNA primers. Normally, during replication of the lagging-strand DNA template, an RNA primer is removed either by an RNase H or by the 5 to 3 exonuclease activity of DNA pol I, and the DNA ligase joins the Okazaki fragments. In eukaryotes, three DNA polymerases (alpha, delta, and epsilon) have been identified. DNA primase forms a permanent complex with DNA polymerase alpha. PCNA and RFC function as a clamp and a clamp loader. FEN 1 and RNase H1 remove the RNA from the Okazaki fragments and DNA ligase I joins the DNA.

Genes:
* AFERRID_16380: DNA polymerase III subunit epsilon [K02342; EC 2.7.7.7]
* AFERRID_22840: DNA polymerase III subunit alpha [K02337; EC 2.7.7.7]
* AFERRID_28850: DNA polymerase III subunit tau [K02343; EC 2.7.7.7]
* AFERRID_28830: DNA polymerase III subunit delta' [K02341; EC 2.7.7.7]
* AFERRID_16920: DNA polymerase III subunit delta [K02340; EC 2.7.7.7]
* AFERRID_03200: DNA polymerase III subunit chi [K02339; EC 2.7.7.7]
* AFERRID_14790: DNA polymerase III subunit beta [K02338; EC 2.7.7.7]
* AFERRID_07720: Replicative DNA helicase [K02314; EC 5.6.2.3]
* AFERRID_04070: DNA primase [K02316; EC 2.7.7.101]
* AFERRID_07960: Single-stranded DNA-binding protein [K03111]
* AFERRID_23820: Single-stranded DNA-binding protein [K03111]
* AFERRID_25790: Single-stranded DNA-binding protein [K03111]
* AFERRID_16370: Ribonuclease H [K03469; EC 3.1.26.4]
* AFERRID_22830: Ribonuclease HII [K03470; EC 3.1.26.4]
* AFERRID_16200: DNA polymerase I [K02335; EC 2.7.7.7]
* AFERRID_19900: DNA ligase [K01972; EC 6.5.1.2]
